Protein pupylation in Nocardia mangyaensis

Class: Protein modification. Proteins placed by automatic annotation (unreviewed entries).

Other members. Genes: pafA (BOX37_11540, A0A1J0VR03)
